# Protein modification > phosphorylation > STE protein kinase superfamily > protein kinase (MAP3K-MEKK)

Organism: Musa acuminata
Source: MapMan bin assignment (PLAZA 5.0)

Genes assigned to this bin (35):
Ma04_g29750, Ma06_g18500, Ma10_g28530, Ma11_g17490, Ma06_g15100, Ma09_g22510, Ma06_g09230, Ma11_g09990, Ma04_g31840, Ma07_g00630, Ma02_g09600, Ma08_g21950, Ma02_g07300, Ma02_g18890, Ma03_g30090, Ma09_g08120, Ma10_g15420, Ma06_g27550, Ma09_g20020, Ma06_g19010, Ma01_g05790, Ma06_g24660, Ma06_g09240, Ma04_g13360, Ma11_g11730,
Ma05_g21850, Ma07_g11640, Ma09_g04420, Ma04_g13340, Ma07_g15520, Ma09_g22450, Ma03_g19730, Ma10_g25520, Ma07_g08240, Ma10_g02730

Identifier: 18.4.2.2
Parent bin: Protein modification > phosphorylation > STE protein kinase superfamily
